L-histidine degradation into L-glutamate in Pengzhenrongella frigida

Class: Amino-acid degradation. Proteins placed by automatic annotation (unreviewed entries).

Sub-pathway: N-formimidoyl-L-glutamate from L-histidine
Step 1 of 3: histidine ammonia-lyase (EC 4.3.1.3). Genes: hutH (EUA98_00370, A0A4Q5N404)
  L-histidine = trans-urocanate + NH4(+) [RHEA:21232]
Step 2 of 3: urocanate hydratase (EC 4.2.1.49). Genes: hutU (EUA98_00365, A0A4Q5N8A4)
  4-imidazolone-5-propanoate = trans-urocanate + H2O [RHEA:13101]
Step 3 of 3: imidazolonepropionase (EC 3.5.2.7). Genes: hutI (EUA98_00355, A0A4Q5N442)
  4-imidazolone-5-propanoate + H2O = N-formimidoyl-L-glutamate [RHEA:23660]
